A KEGG organism pathway
Organism: Burkholderia arboris (Prokaryotes > Bacteria > Betaproteobacteria > Burkholderia)
Derived from the reference map by orthology, which does not show that the pathway is active here.

[Reaction sequence 1 (genes listed for only part of it)]
(1) L-Glutamate => 4-Aminobutanoate. Reaction R00261. No gene is listed for this step.
(2) 4-Aminobutanoate <=> Succinate semialdehyde. 4-Aminobutanoate + 2-Oxoglutarate <=> Succinate semialdehyde + L-Glutamate (R01648, EC 2.6.1.19). Catalysed by 4-aminobutyrate aminotransferase: NLX30_24295.
(3) Succinate semialdehyde => Succinate. Succinate semialdehyde + NAD+ + H2O <=> Succinate + NADH + H+ (R00713, EC 1.2.1.16). Catalysed by succinate-semialdehyde dehydrogenase / glutarate-semialdehyde dehydrogenase: NLX30_21075, gabD (NLX30_24290), NLX30_30805. Alternatively: Succinate semialdehyde + NADP+ + H2O <=> Succinate + NADPH + H+ (R00714, EC 1.2.1.16, 1.2.1.79). Catalysed by succinate-semialdehyde dehydrogenase / glutarate-semialdehyde dehydrogenase: NLX30_21075, gabD, NLX30_30805.

[Further reactions]
L-Glutamate <=> Ammonia + 2-Oxoglutarate. L-Glutamate + NAD+ + H2O <=> 2-Oxoglutarate + Ammonia + NADH + H+ (R00243, EC 1.4.1.2, 1.4.1.3). Catalysed by glutamate dehydrogenase (NAD(P)+): NLX30_03200; glutamate dehydrogenase: NLX30_28290.
L-Glutamate <=> Ammonia + 2-Oxoglutarate. L-Glutamate + NADP+ + H2O <=> 2-Oxoglutarate + Ammonia + NADPH + H+ (R00248, EC 1.4.1.13, 1.4.1.3). Catalysed by glutamate dehydrogenase (NAD(P)+): NLX30_03200; glutamate synthase (NADPH) large chain: NLX30_01850; glutamate synthase (NADPH) small chain: NLX30_01855.
L-Glutamine + 2-Oxoglutarate => L-Glutamate. 2 L-Glutamate + NADP+ <=> L-Glutamine + 2-Oxoglutarate + NADPH + H+ (R00114, EC 1.4.1.13). Catalysed by glutamate synthase (NADPH) large chain: NLX30_01850; glutamate synthase (NADPH) small chain: NLX30_01855.
L-Glutamate => L-Glutamine. ATP + L-Glutamate + Ammonia <=> ADP + Orthophosphate + L-Glutamine (R00253, EC 6.3.1.2). Catalysed by glutamine synthetase: glnA (NLX30_12550), NLX30_12640, NLX30_17200, NLX30_26820.
L-Glutamine => Ammonia + L-Glutamate. L-Glutamine + H2O <=> L-Glutamate + Ammonia (R00256, EC 3.5.1.2, 6.3.5.5). Catalysed by glutaminase: NLX30_26515; carbamoyl-phosphate synthase large subunit: carB (NLX30_06665); carbamoyl-phosphate synthase small subunit: carA (NLX30_06655).
L-Glutamine => Carbamoyl phosphate. 2 ATP + L-Glutamine + HCO3- + H2O <=> 2 ADP + Orthophosphate + L-Glutamate + Carbamoyl phosphate (R00575, EC 6.3.5.5). Catalysed by carbamoyl-phosphate synthase large subunit: carB; carbamoyl-phosphate synthase small subunit: carA.
L-Glutamine => D-Glucosamine 6-phosphate. L-Glutamine + D-Fructose 6-phosphate <=> L-Glutamate + D-Glucosamine 6-phosphate (R00768, EC 2.6.1.16). Catalysed by glutamine---fructose-6-phosphate transaminase (isomerizing): glmS (NLX30_06880), NLX30_16320, glmS (NLX30_17150), glmS (NLX30_20560), glmS (NLX30_32540).
L-Glutamine => 5-Phosphoribosylamine. 5-Phosphoribosylamine + Diphosphate + L-Glutamate <=> L-Glutamine + 5-Phospho-alpha-D-ribose 1-diphosphate + H2O (R01072, EC 2.4.2.14). Catalysed by amidophosphoribosyltransferase: purF (NLX30_33425).
(S)-1-Pyrroline-5-carboxylate <=> L-Glutamate. (S)-1-Pyrroline-5-carboxylate + NAD+ + 2 H2O <=> L-Glutamate + NADH + H+ (R00707, EC 1.2.1.88). Catalysed by RHH-type transcriptional regulator, proline utilization regulon repressor / proline dehydrogenase / delta 1-pyrroline-5-carboxylate dehydrogenase: putA (NLX30_00560).
(S)-1-Pyrroline-5-carboxylate <=> L-Glutamate. (S)-1-Pyrroline-5-carboxylate + NADP+ + 2 H2O <=> L-Glutamate + NADPH + H+ (R00708, EC 1.2.1.88). Catalysed by RHH-type transcriptional regulator, proline utilization regulon repressor / proline dehydrogenase / delta 1-pyrroline-5-carboxylate dehydrogenase: putA.
L-Alanine <=> Pyruvate. L-Alanine + 2-Oxoglutarate <=> Pyruvate + L-Glutamate (R00258, EC 2.6.1.2). Catalysed by alanine-synthesizing transaminase: NLX30_10915.
Pyruvate => L-Alanine. L-Alanine + NAD+ + H2O <=> Pyruvate + Ammonia + NADH + H+ (R00396, EC 1.4.1.1). Catalysed by alanine dehydrogenase: ald (NLX30_31835).
L-Alanine => Pyruvate. L-Alanine + Glyoxylate <=> Pyruvate + Glycine (R00369, EC 2.6.1.44). Catalysed by alanine-glyoxylate transaminase / serine-glyoxylate transaminase / serine-pyruvate transaminase: NLX30_21990.
L-Aspartate => Oxaloacetate. L-Aspartate + H2O + Oxygen <=> Oxaloacetate + Ammonia + Hydrogen peroxide (R00357, EC 1.4.3.16). Catalysed by L-aspartate oxidase: nadB (NLX30_14695).
L-Asparagine => L-Aspartate. L-Asparagine + H2O <=> L-Aspartate + Ammonia (R00485, EC 3.5.1.1). Catalysed by L-asparaginase: NLX30_11045; L-asparaginase / beta-aspartyl-peptidase: NLX30_32185.
L-Aspartate => Fumarate. L-Aspartate <=> Fumarate + Ammonia (R00490, EC 4.3.1.1). Catalysed by aspartate ammonia-lyase: NLX30_32720.
L-Aspartate <=> D-Aspartate (R00491, EC 5.1.1.13). Catalysed by aspartate racemase: NLX30_36150.
L-Aspartate <=> L-Asparagine. ATP + L-Aspartate + L-Glutamine + H2O <=> AMP + Diphosphate + L-Asparagine + L-Glutamate (R00578, EC 6.3.5.4). Catalysed by asparagine synthase (glutamine-hydrolysing): NLX30_10375, asnB (NLX30_27135).
L-Aspartate => N6-(1,2-Dicarboxyethyl)-AMP. GTP + IMP + L-Aspartate <=> GDP + Orthophosphate + N6-(1,2-Dicarboxyethyl)-AMP (R01135, EC 6.3.4.4). Catalysed by adenylosuccinate synthase: NLX30_10640, NLX30_34570.
N6-(1,2-Dicarboxyethyl)-AMP => Fumarate. N6-(1,2-Dicarboxyethyl)-AMP <=> Fumarate + AMP (R01083, EC 4.3.2.2). Catalysed by adenylosuccinate lyase: purB (NLX30_03190).
L-Aspartate => N-Carbamoyl-L-aspartate. Carbamoyl phosphate + L-Aspartate <=> Orthophosphate + N-Carbamoyl-L-aspartate (R01397, EC 2.1.3.2). Catalysed by aspartate carbamoyltransferase catalytic subunit: NLX30_04275, NLX30_27345.
L-Aspartate => N-(L-Arginino)succinate. ATP + L-Citrulline + L-Aspartate <=> AMP + Diphosphate + N-(L-Arginino)succinate (R01954, EC 6.3.4.5). Catalysed by argininosuccinate synthase: argG (NLX30_18995).
N-(L-Arginino)succinate => Fumarate. N-(L-Arginino)succinate <=> Fumarate + L-Arginine (R01086, EC 4.3.2.1). Catalysed by argininosuccinate lyase: argH (NLX30_14305), argH (NLX30_36520).

The pathway described above: Alanine, aspartate and glutamate metabolism - Burkholderia arboris
KEGG pathway bari00250
Class: Metabolism > Amino acid metabolism
